A KEGG organism pathway
Organism: Flagellimonas sp. CMM7 (Prokaryotes > Bacteria > Bacteroidota > Flagellimonas)
Projected from a reference pathway through KEGG orthologs, so not all of it need apply to this organism.

[Reaction sequence 1]
(1) UMP <=> UDP. ATP + UMP <=> ADP + UDP (R00158, EC 2.7.4.22). Catalysed by uridylate kinase: pyrH (LV704_05170).
(2) UDP <=> UTP. ATP + UDP <=> ADP + UTP (R00156, EC 2.7.4.6). Catalysed by nucleoside-diphosphate kinase: LV704_15045.
(3) UTP => CTP. ATP + UTP + Ammonia <=> ADP + Orthophosphate + CTP (R00571, EC 6.3.4.2). Catalysed by CTP synthase: LV704_01585. Alternatively: ATP + UTP + L-Glutamine + H2O <=> ADP + Orthophosphate + CTP + L-Glutamate (R00573, EC 6.3.4.2). Catalysed by CTP synthase: LV704_01585.
(4) CTP <=> CDP. ATP + CDP <=> ADP + CTP (R00570, EC 2.7.4.6). Catalysed by nucleoside-diphosphate kinase: LV704_15045.

[Reaction sequence 2]
(1) ADP => dADP. dADP + Thioredoxin disulfide + H2O <=> Thioredoxin + ADP (R02017, EC 1.17.4.1). Catalysed by ribonucleoside-diphosphate reductase alpha chain: LV704_07640, LV704_09550; ribonucleoside-diphosphate reductase beta chain: LV704_07645, LV704_09545.
(2) dADP => dATP. ATP + dADP <=> ADP + dATP (R01137, EC 2.7.4.6). Catalysed by nucleoside-diphosphate kinase: LV704_15045.
(3) New starting compound: GDP => dGDP. dGDP + Thioredoxin disulfide + H2O <=> GDP + Thioredoxin (R02019, EC 1.17.4.1). Catalysed by ribonucleoside-diphosphate reductase alpha chain: LV704_07640, LV704_09550; ribonucleoside-diphosphate reductase beta chain: LV704_07645, LV704_09545.
(4) dGDP => dGTP. ATP + dGDP <=> ADP + dGTP (R01857, EC 2.7.4.6). Catalysed by nucleoside-diphosphate kinase: LV704_15045.
(5) New starting compound: CDP => dCDP. dCDP + Thioredoxin disulfide + H2O <=> Thioredoxin + CDP (R02024, EC 1.17.4.1). Catalysed by ribonucleoside-diphosphate reductase alpha chain: LV704_07640, LV704_09550; ribonucleoside-diphosphate reductase beta chain: LV704_07645, LV704_09545.
(6) dCDP <=> dCTP. ATP + dCDP <=> ADP + dCTP (R02326, EC 2.7.4.6). Catalysed by nucleoside-diphosphate kinase: LV704_15045.
(7) New starting compound: UDP => dUDP. dUDP + Thioredoxin disulfide + H2O <=> Thioredoxin + UDP (R02018, EC 1.17.4.1). Catalysed by ribonucleoside-diphosphate reductase alpha chain: LV704_07640, LV704_09550; ribonucleoside-diphosphate reductase beta chain: LV704_07645, LV704_09545.
(8) dUDP <=> dUTP. ATP + dUDP <=> ADP + dUTP (R02331, EC 2.7.4.6). Catalysed by nucleoside-diphosphate kinase: LV704_15045.

[Reaction sequence 3]
(1) L-Glutamine => Carbamoyl phosphate. 2 ATP + L-Glutamine + HCO3- + H2O <=> 2 ADP + Orthophosphate + L-Glutamate + Carbamoyl phosphate (R00575, EC 6.3.5.5). Catalysed by carbamoyl-phosphate synthase large subunit: LV704_00045, carB (LV704_15990); carbamoyl-phosphate synthase small subunit: carA (LV704_12740).
(2) Carbamoyl phosphate => N-Carbamoyl-L-aspartate. Carbamoyl phosphate + L-Aspartate <=> Orthophosphate + N-Carbamoyl-L-aspartate (R01397, EC 2.1.3.2). Catalysed by aspartate carbamoyltransferase catalytic subunit: LV704_01335.
(3) N-Carbamoyl-L-aspartate <=> (S)-Dihydroorotate. (S)-Dihydroorotate + H2O <=> N-Carbamoyl-L-aspartate (R01993, EC 3.5.2.3). Catalysed by dihydroorotase: LV704_10755, LV704_19000.
(4) (S)-Dihydroorotate <=> Orotate. (S)-Dihydroorotate + Quinone <=> Orotate + Hydroquinone (R01868, EC 1.3.5.2). Catalysed by dihydroorotate dehydrogenase: LV704_14505.
(5) Orotate + 5-Phospho-alpha-D-ribose 1-diphosphate <=> Orotidine 5'-phosphate. Orotidine 5'-phosphate + Diphosphate <=> Orotate + 5-Phospho-alpha-D-ribose 1-diphosphate (R01870, EC 2.4.2.10). Catalysed by orotate phosphoribosyltransferase: pyrE (LV704_03285).
(6) Orotidine 5'-phosphate => UMP. Orotidine 5'-phosphate <=> UMP + CO2 (R00965, EC 4.1.1.23). Catalysed by orotidine-5'-phosphate decarboxylase: pyrF (LV704_14245).

[Reaction sequence 4 (genes listed for only part of it)]
(1) UDP => dUDP. Reaction R02018 (LV704_07640, LV704_09550, LV704_07645, LV704_09545), as in step 7 of reaction sequence 2.
(2) dUDP <=> dUTP. Reaction R02331 (LV704_15045), as in step 8 of reaction sequence 2.
(3) dUTP => dUMP. dUTP + H2O <=> dUMP + Diphosphate (R02100, EC 3.6.1.23). Catalysed by dUTP diphosphatase: dut (LV704_08395).
(4) dUMP => dTMP. dUMP + 5,10-Methylenetetrahydrofolate <=> Dihydrofolate + dTMP (R02101, EC 2.1.1.45). Catalysed by thymidylate synthase: LV704_04510.
(5) dTMP => dTDP. Reaction R02094. No gene is listed for this step.
(6) dTDP <=> dTTP. ATP + dTDP <=> ADP + dTTP (R02093, EC 2.7.4.6). Catalysed by nucleoside-diphosphate kinase: LV704_15045.

[Further reactions]
- 3-Oxopropanoate => 3-Hydroxypropanoate. 3-Hydroxypropanoate + NADP+ <=> 3-Oxopropanoate + NADPH + H+ (R09289, EC 1.1.1.-). Catalysed by 3-hydroxy acid dehydrogenase / malonic semialdehyde reductase: LV704_09750.
- Uracil => UMP. UMP + Diphosphate <=> Uracil + 5-Phospho-alpha-D-ribose 1-diphosphate (R00966, EC 2.4.2.9). Catalysed by pyrimidine operon attenuation protein / uracil phosphoribosyltransferase: pyrR (LV704_01340), LV704_01900.
- UMP => Uridine. UMP + H2O <=> Uridine + Orthophosphate (R00963, EC 3.1.3.5). Catalysed by 5'-nucleotidase: LV704_16505; 5'/3'-nucleotidase: surE (LV704_11375).
- Uridine => UMP. ATP + Uridine <=> ADP + UMP (R00964, EC 2.7.1.48). Catalysed by uridine kinase: udk (LV704_15155).
- Uridine => UMP. UTP + Uridine <=> UDP + UMP (R00967). Catalysed by uridine kinase: udk.
- Uridine => UMP. GTP + Uridine <=> GDP + UMP (R00968, EC 2.7.1.48). Catalysed by uridine kinase: udk.
- Uridine => UMP. ITP + Uridine <=> IDP + UMP (R00970). Catalysed by uridine kinase: udk.
- Uridine <=> Uracil. Uridine + Orthophosphate <=> Uracil + alpha-D-Ribose 1-phosphate (R01876, EC 2.4.2.3). Catalysed by uridine phosphorylase: LV704_17615.
- Uridine => UMP. dGTP + Uridine <=> dGDP + UMP (R01880). Catalysed by uridine kinase: udk.
- Uridine => UMP. dTTP + Uridine <=> dTDP + UMP (R02097). Catalysed by uridine kinase: udk.
- Uridine => UMP. dCTP + Uridine <=> dCDP + UMP (R02327). Catalysed by uridine kinase: udk.
- Uridine => UMP. dUTP + Uridine <=> dUDP + UMP (R02332). Catalysed by uridine kinase: udk.
- dUMP => Deoxyuridine. dUMP + H2O <=> Deoxyuridine + Orthophosphate (R02102, EC 3.1.3.5). Catalysed by 5'-nucleotidase: LV704_16505; 5'/3'-nucleotidase: surE.
- Deoxyuridine => dUMP. ATP + Deoxyuridine <=> ADP + dUMP (R02099, EC 2.7.1.21). Catalysed by thymidine kinase: LV704_09340.
- Deoxyuridine <=> Uracil. Deoxyuridine + Orthophosphate <=> Uracil + 2-Deoxy-D-ribose 1-phosphate (R02484, EC 2.4.2.3). Catalysed by uridine phosphorylase: LV704_17615.
- dTMP => Thymidine. dTMP + H2O <=> Thymidine + Orthophosphate (R01569, EC 3.1.3.5). Catalysed by 5'-nucleotidase: LV704_16505; 5'/3'-nucleotidase: surE.
- Thymidine => dTMP. ATP + Thymidine <=> ADP + dTMP (R01567, EC 2.7.1.21). Catalysed by thymidine kinase: LV704_09340.
- dTTP => dTMP. dTTP + H2O <=> dTMP + Diphosphate (R11323, EC 3.6.1.-). Catalysed by nucleoside triphosphate pyrophosphatase: LV704_19370.
- UTP => UMP. UTP + H2O <=> UMP + Diphosphate (R00662, EC 3.6.1.-). Catalysed by nucleoside triphosphate pyrophosphatase: LV704_19370.
- CTP => CMP. CTP + H2O <=> CMP + Diphosphate (R00515, EC 3.6.1.-). Catalysed by nucleoside triphosphate pyrophosphatase: LV704_19370.
- Cytidine => CMP. ATP + Cytidine <=> ADP + CMP (R00513, EC 2.7.1.48). Catalysed by uridine kinase: udk.
- CMP => Cytidine. CMP + H2O <=> Cytidine + Orthophosphate (R00511, EC 3.1.3.5). Catalysed by 5'-nucleotidase: LV704_16505; 5'/3'-nucleotidase: surE.
- Cytidine => CMP. UTP + Cytidine <=> UDP + CMP (R00516). Catalysed by uridine kinase: udk.
- CMP <=> CDP. ATP + CMP <=> ADP + CDP (R00512, EC 2.7.4.25). Catalysed by CMP/dCMP kinase: cmk (LV704_01360).
- dCMP => dUMP. dCMP + H2O <=> dUMP + Ammonia (R01663, EC 3.5.4.12). Catalysed by dCMP deaminase: LV704_07680.
- dCMP => Deoxycytidine. dCMP + H2O <=> Deoxycytidine + Orthophosphate (R01664, EC 3.1.3.5). Catalysed by 5'-nucleotidase: LV704_16505; 5'/3'-nucleotidase: surE.
- Deoxycytidine => dCMP. ATP + Deoxycytidine <=> ADP + dCMP (R01666, EC 2.7.1.74). Catalysed by deoxyadenosine/deoxycytidine kinase: LV704_04460.
- dCMP <=> dCDP. ATP + dCMP <=> ADP + dCDP (R01665, EC 2.7.4.25). Catalysed by CMP/dCMP kinase: cmk.
- 2'-Deoxy-5-hydroxymethylcytidine-5'-diphosphate => 2'-Deoxy-5-hydroxymethylcytidine-5'-triphosphate. 2'-Deoxy-5-hydroxymethylcytidine-5'-diphosphate + ATP <=> 2'-Deoxy-5-hydroxymethylcytidine-5'-triphosphate + ADP (R00139, EC 2.7.4.6). Catalysed by nucleoside-diphosphate kinase: LV704_15045.
- Deoxycytidine => Deoxyuridine. Deoxycytidine + H2O <=> Deoxyuridine + Ammonia (R02485, EC 3.5.4.5). Catalysed by cytidine deaminase: cdd (LV704_12260).
- Cytidine => CMP. GTP + Cytidine <=> GDP + CMP (R00517, EC 2.7.1.48). Catalysed by uridine kinase: udk.
- Cytidine => CMP. dATP + Cytidine <=> dADP + CMP (R01548). Catalysed by uridine kinase: udk.
- Cytidine => Uridine. Cytidine + H2O <=> Uridine + Ammonia (R01878, EC 3.5.4.5). Catalysed by cytidine deaminase: cdd.
- Cytidine => CMP. dGTP + Cytidine <=> dGDP + CMP (R02091). Catalysed by uridine kinase: udk.
- Cytidine => CMP. dCTP + Cytidine <=> dCDP + CMP (R02371). Catalysed by uridine kinase: udk.
- Cytidine => CMP. dUTP + Cytidine <=> dUDP + CMP (R02372). Catalysed by uridine kinase: udk.
- 3'-UMP => Uridine. 3'-UMP + H2O <=> Uridine + Orthophosphate (R01877, EC 3.1.3.6). Catalysed by 5'/3'-nucleotidase: surE.
- 3'-CMP => Cytidine. 3'-CMP + H2O <=> Cytidine + Orthophosphate (R02370, EC 3.1.3.6). Catalysed by 5'/3'-nucleotidase: surE.

This pathway is Pyrimidine metabolism - Flagellimonas sp. CMM7.
KEGG pathway flb00240
Class: Metabolism > Nucleotide metabolism

[Modules complete in this genome]
- Pyrimidine ribonucleotide biosynthesis, UMP => UDP/UTP,CDP/CTP (M00052)
- Deoxyribonucleotide biosynthesis, ADP/GDP/CDP/UDP => dATP/dGTP/dCTP/dUTP (M00053)
